Path2Models BMID000000141103: Glycosaminoglycan degradation
Organism: Tribolium castaneum
15 reactions and 17 genes.
The model assigns no subsystems; reactions are grouped by the KEGG pathway of their KEGG reaction, so a group may be only a fragment of its pathway. Arrows are two-way because the pipeline did not curate directions.

1. N-acetyl-D-glucosamine-6-sulfate 6-sulfohydrolase, EC 3.1.6.14
   H2O + MNXM7904 ⇌ sulfate + MNXM9280  (intracellular)
   Genes: LOC662227

2. R07809_c, EC 3.2.1.52
   H2O + MNXM9280 ⇌ N-acetyl-D-galactosamine + MNXM9325  (intracellular)
   Genes: Fdl or Hexo2 or Hexo1 or LOC664567 or LOC664567 or LOC664571

3. R07810_c, EC 3.2.1.52
   H2O + MNXM7904 ⇌ N-acetyl-D-galactosamine + MNXM9325  (intracellular)
   Genes: Fdl or Hexo2 or Hexo1 or LOC664567 or LOC664567 or LOC664571

4. MNXR17576_i, EC 3.10.1.1
   H2O + MNXM9281 ⇌ sulfate + MNXM9287  (intracellular)
   Genes: Sgsh

5. acetyl_CoA_heparan_alpha_D_glucosaminide_N_acetyltransferase, EC 2.3.1.78
   CoA + MNXM9324 ⇌ acetyl-CoA(4-) + MNXM9287  (intracellular)
   Genes: Hgsnat or LOC663306

6. L-iduronate-2-sulfate 2-sulfohydrolase, EC 3.1.6.13
   H2O + MNXM9303 ⇌ sulfate + MNXM9320  (intracellular)
   Genes: Ids

7. MNXR60522_i, EC 3.2.1.76
   H2O + MNXM9320 ⇌ α-L-iduronate + MNXM7898  (intracellular)
   Genes: Idua

8. MNXR60523_i, EC 3.2.1.35
   H2O + MNXM7898 ⇌ MNXM9321 + N-Acetylgalactosamine 4-sulfate  (intracellular)
   Genes: LOC661685

9. MNXR17586_i, EC 3.2.1.35
   H2O + MNXM9283 ⇌ N-Acetylgalactosamine + MNXM9321  (intracellular)
   Genes: LOC661685

10. MNXR60521_i, EC 3.2.1.76
   H2O + MNXM9323 ⇌ α-L-iduronate + MNXM9281  (intracellular)
   Genes: Idua

11. L-iduronate-2-sulfate 2-sulfohydrolase, EC 3.1.6.13
   H2O + MNXM9267 ⇌ sulfate + MNXM9323  (intracellular)
   Genes: Ids

12. N-acetyl-D-glucosamine-6-sulfate 6-sulfohydrolase, EC 3.1.6.14
   H2O + MNXM9322 ⇌ MNXM13374 + sulfate  (intracellular)
   Genes: LOC662227

13. R07816_c, EC 3.2.1.50
   H2O + MNXM9324 ⇌ N-acetyl-D-glucosamine + MNXM9329  (intracellular)
   Genes: Naglu

14. MNXR17580_i, EC 3.2.1.31
   H2O + MNXM9339 ⇌ D-glucopyranuronate + MNXM9322  (intracellular)
   Genes: LOC657744 or LOC657825 or LOC657903

15. MNXR36465_i, EC 3.2.1.-, 3.2.1.166
   H2O + Heparan sulfate ⇌ MNXM9267 + Heparan sulfate  (intracellular)
   Genes: LOC659639